Organism: Setaria viridis
Source: MapMan bin assignment (PLAZA 5.0)

Ubc13-Uev1 conjugating E2 complex (6):
LOC117850350, LOC117857620, LOC117843732, LOC117866762, LOC117850778, LOC117835185

Ligating E3 (7):
- LOC117844548 (E3 ubiquitin-protein ligase RGLG1)
- LOC117850330 (E3 ubiquitin-protein ligase RGLG3)
- LOC117852176 (E3 ubiquitin-protein ligase RGLG2)
- LOC117855173 (E3 ubiquitin-protein ligase RGLG3)
- LOC117855788 (E3 ubiquitin-protein ligase RGLG5)
- LOC117860458 (E3 ubiquitin-protein ligase RGLG2)
- LOC117861476 (E3 ubiquitin-protein ligase RGLG4)

MapMan bin: Protein homeostasis > ubiquitin-proteasome system > ubiquitin-fold protein conjugation > ubiquitin conjugation (ubiquitylation) > polyubiquitination
Identifier: 19.2.2.1.5
Parent bin: Protein homeostasis > ubiquitin-proteasome system > ubiquitin-fold protein conjugation > ubiquitin conjugation (ubiquitylation)
Child terms with annotated genes: Protein homeostasis > ubiquitin-proteasome system > ubiquitin-fold protein conjugation > ubiquitin conjugation (ubiquitylation) > polyubiquitination > Ubc13-Uev1 conjugating E2 complex (6); Protein homeostasis > ubiquitin-proteasome system > ubiquitin-fold protein conjugation > ubiquitin conjugation (ubiquitylation) > polyubiquitination > ligating E3 protein (RGLG) (7)
